Receptor: CD4
Organism: Gallus gallus

Ligands in cell-cell communication lists:
1. BLA: listed by ConnectomeDB2025; inferred from the human pair; PMID 11535811
2. CXCL12: listed by ConnectomeDB2025; inferred from the human pair; PMID 10600606
3. IL16: listed by ConnectomeDB2025; inferred from the human pair; PMID 10479680, 1851800
4. MHCY2B1: listed by ConnectomeDB2025; inferred from the human pair; PMID 1574119